Stenotrophomonas riyadhensis RY12684

Carbohydrate-active enzymes of this genome, by CAZy family (locus or protein name [GenBank protein]).
Taxonomy ID: 2859893
Lineage: cellular organisms; Bacteria; Pseudomonadati; Pseudomonadota; Gammaproteobacteria; Lysobacterales; Lysobacteraceae; Stenotrophomonas
Glycoside Hydrolases (GH) in 31 proteins; GlycosylTransferases (GT) in 34 proteins; Polysaccharide Lyases (PL) in 1 proteins; Carbohydrate Esterases (CE) in 5 proteins; Auxiliary Activitys (AA) in 2 proteins; Carbohydrate-Binding Modules (CBM) in 13 proteins

GH2
  ACS0OP_09925 [XZE01692.1]
GH3
  ACS0OP_01735 [XZE00148.1]
  ACS0OP_13245 [XZD98099.1]
  ACS0OP_16335 (NagZ) [XZD98680.1]
GH13
  ACS0OP_05620 [XZE00879.1]
  ACS0OP_05645 [XZE00884.1]
GH15
  ACS0OP_17275 [XZD98861.1]
GH18
  ACS0OP_15530 [XZD98530.1]
GH20
  ACS0OP_18770 [XZD99150.1]
GH23
  ACS0OP_18690 [XZD99134.1]
  ACS0OP_07650 [XZE01270.1]
  ACS0OP_02130 [XZE00225.1]
GH23+CBM50
  ACS0OP_04510 [XZE00671.1]
  ACS0OP_15805 [XZD98581.1]
GH24
  ACS0OP_06405 [XZE01032.1]
GH31+CBM32+CBM51
  ACS0OP_21050 [XZD99580.1]
GH73
  ACS0OP_10535 (FlgJ) [XZE01805.1]
GH92
  ACS0OP_09900 [XZE01687.1]
  ACS0OP_18325 [XZD99065.1]
  ACS0OP_11965 [XZD97855.1]
GH97
  ACS0OP_05630 [XZE00881.1]
GH102
  ACS0OP_00575 (MltA) [XZD99937.1]
GH103
  ACS0OP_22175 [XZD99785.1]
  ACS0OP_18875 (MltB) [XZD99169.1]
GH104
  ACS0OP_13580 [XZD98159.1]
  ACS0OP_05025 [XZE00765.1]
GH109
  ACS0OP_21040 [XZD99578.1]
GH144
  ACS0OP_14815 [XZD98399.1]
GH186
  ACS0OP_00240 [XZD99874.1]
GT2
  ACS0OP_16760 [XZD98761.1]
  ACS0OP_19535 [XZD99294.1]
  ACS0OP_21955 [XZD99752.1]
  ACS0OP_02815 [XZE00359.1]
  ACS0OP_02520 [XZE00301.1]
  ACS0OP_21575 [XZD99681.1]
  ACS0OP_19315 (MdoH) [XZD99253.1]
  ACS0OP_15020 (PgaC) [XZD98437.1]
GT2+GTnc
  ACS0OP_16985 [XZD98804.1]
GT4
  ACS0OP_19540 [XZD99295.1]
  ACS0OP_04115 [XZE00605.1]
  ACS0OP_18315 [XZD99063.1]
  ACS0OP_15675 [XZD98556.1]
GT4+GT4
  ACS0OP_02530 [XZE00303.1]
GT9
  ACS0OP_04555 [XZE00678.1]
GT19
  ACS0OP_07110 (LpxB) [XZE02023.1]
GT20
  ACS0OP_17280 (OtsA) [XZD98862.1]
GT26
  ACS0OP_09610 [XZE01632.1]
GT28
  ACS0OP_03075 (MurG) [XZE00409.1]
GT30
  ACS0OP_18300 (WaaA) [XZD99060.1]
GT41
  ACS0OP_16790 [XZD98766.1]
  ACS0OP_03620 [XZE00514.1]
GT51
  ACS0OP_16765 (MtgA) [XZD98762.1]
  ACS0OP_16580 (PbpC) [XZD98726.1]
  ACS0OP_16980 (MrcB) [XZD98803.1]
  ACS0OP_17775 [XZD98959.1]
GT119
  ACS0OP_18885 (RodA) [XZD99171.1]
  ACS0OP_03070 (FtsW) [XZE00408.1]
  ACS0OP_18880 (RodA) [XZD99170.1]
GT121
  ACS0OP_18310 [XZD99062.1]
GTnc
  ACS0OP_06655 [XZE01081.1]
  ACS0OP_02810 [XZE00358.1]
  ACS0OP_02860 [XZE00367.1]
PL5
  ACS0OP_07010 [XZE01150.1]
CE4
  ACS0OP_18430 (fragment) [XZD99084.1]
CE4+GHnc
  ACS0OP_15015 (PgaB) [XZD98436.1]
CE9
  ACS0OP_18740 (NagA) [XZD99144.1]
  ACS0OP_21075 (NagA) [XZD99585.1]
CE11
  ACS0OP_03105 (LpxC) [XZE00414.1]
AA10+CBM73
  ACS0OP_21365 [XZD99642.1]
  ACS0OP_21360 [XZD99641.1]
CBM12+GH18
  ACS0OP_02735 [XZE00343.1]
CBM32
  ACS0OP_09475 [XZE01606.1]
  ACS0OP_14795 [XZD98395.1]
CBM50
  ACS0OP_20080 [XZD99397.1]
  ACS0OP_16085 [XZD98632.1]
  ACS0OP_19565 [XZD99300.1]
  ACS0OP_08225 [XZE01371.1]